Glycine, serine and threonine metabolism in Aliivibrio sp.
Subsystem of Aliivibrio_sp__A13_bc59__testmultiplegenomes_RAST_fbamodel_SEED_model (TheMEMOLab/SalmonMicrobialGenomeAtlas_SMGA), a genome-scale metabolic model of Aliivibrio sp.. It holds 29 reactions and 39 genes.
The model file names no subsystems; reactions are grouped by the subsystem or pathway that their identifiers have in BiGG, VMH, KEGG or MetaCyc, so a group may be only a fragment of its pathway.

1. ATP:L-aspartate 4-phosphotransferase (rxn00337_c0), EC 2.7.2.4
   ATP + L-Aspartate <=> ADP + 4-Phospho-L-aspartate  (cytosol_0)
   Genes: Aliivibrio_sp._A13_bc59__testmultiplegenomes.RAST.CDS.3343 or (Aliivibrio_sp._A13_bc59__testmultiplegenomes.RAST.CDS.1837 or Aliivibrio_sp._A13_bc59__testmultiplegenomes.RAST.CDS.1970 or Aliivibrio_sp._A13_bc59__testmultiplegenomes.RAST.CDS.98 or Aliivibrio_sp._A13_bc59__testmultiplegenomes.RAST.CDS.2006 or Aliivibrio_sp._A13_bc59__testmultiplegenomes.RAST.CDS.1971)

2. L-Aspartate-4-semialdehyde:NADP+ oxidoreductase (phosphorylating) (rxn01643_c0), EC 1.2.1.11
   NADPH + H+ + 4-Phospho-L-aspartate => NADP + Phosphate + L-Aspartate4-semialdehyde  (cytosol_0)
   Genes: Aliivibrio_sp._A13_bc59__testmultiplegenomes.RAST.CDS.1435 or Aliivibrio_sp._A13_bc59__testmultiplegenomes.RAST.CDS.1379

3. L-Homoserine:NAD+ oxidoreductase (rxn01301_c0), EC 1.1.1.3
   NAD + L-Homoserine <=> NADH + H+ + L-Aspartate4-semialdehyde  (cytosol_0)
   Genes: Aliivibrio_sp._A13_bc59__testmultiplegenomes.RAST.CDS.2006 or Aliivibrio_sp._A13_bc59__testmultiplegenomes.RAST.CDS.1837

4. L-Homoserine:NADP+ oxidoreductase (rxn01302_c0), EC 1.1.1.3
   NADP + L-Homoserine <=> NADPH + H+ + L-Aspartate4-semialdehyde  (cytosol_0)
   Genes: Aliivibrio_sp._A13_bc59__testmultiplegenomes.RAST.CDS.2006 or Aliivibrio_sp._A13_bc59__testmultiplegenomes.RAST.CDS.1837

5. ATP:(R)-glycerate 3-phosphotransferase (rxn01102_c0), EC 2.7.1.31
   ATP + Glycerate => ADP + H+ + 3-Phosphoglycerate  (cytosol_0)
   Genes: Aliivibrio_sp._A13_bc59__testmultiplegenomes.RAST.CDS.2743

6. 3-Phospho-D-glycerate:NAD+ 2-oxidoreductase (rxn01101_c0), EC 1.1.1.95
   NAD + 3-Phosphoglycerate <=> NADH + H+ + 3-Phosphonooxypyruvate  (cytosol_0)
   Genes: Aliivibrio_sp._A13_bc59__testmultiplegenomes.RAST.CDS.1825

7. 3-Phosphoserine:2-oxoglutarate aminotransferase (rxn02914_c0), EC 2.6.1.52
   2-Oxoglutarate + phosphoserine <=> L-Glutamate + 3-Phosphonooxypyruvate  (cytosol_0)
   Genes: Aliivibrio_sp._A13_bc59__testmultiplegenomes.RAST.CDS.479

8. Aminoacetone:oxygen oxidoreductase(deaminating)(flavin-containing) (rxn01833_c0), EC 1.4.3.21, 1.4.3.4
   H2O + O2 + Aminoacetone => NH3 + H2O2 + 2-Oxopropanal  (cytosol_0)
   Genes: Aliivibrio_sp._A13_bc59__testmultiplegenomes.RAST.CDS.3717

9. ATP:L-homoserine O-phosphotransferase (rxn01300_c0), EC 2.7.1.39
   ATP + L-Homoserine => ADP + H+ + O-Phospho-L-homoserine  (cytosol_0)
   Genes: Aliivibrio_sp._A13_bc59__testmultiplegenomes.RAST.CDS.1836

10. O phospho L homoserine phosphate lyase adding waterL threonine forming (rxn01069_c0), EC 4.2.3.1, 4.2.99.2
   H2O + O-Phospho-L-homoserine => Phosphate + L-Threonine  (cytosol_0)
   Genes: Aliivibrio_sp._A13_bc59__testmultiplegenomes.RAST.CDS.1835

11. L threonine ammonia lyase 2 oxobutanoate forming (rxn00737_c0), EC 4.3.1.19
   L-Threonine => NH3 + 2-Oxobutyrate  (cytosol_0)
   Genes: Aliivibrio_sp._A13_bc59__testmultiplegenomes.RAST.CDS.2305

12. L-Threonine:NAD+ oxidoreductase (rxn01068_c0), EC 1.1.1.103
   NAD + L-Threonine <=> NADH + H+ + L-2-Amino-acetoacetate  (cytosol_0)
   Genes: Aliivibrio_sp._A13_bc59__testmultiplegenomes.RAST.CDS.4243

13. L threonine acetaldehyde lyase glycine forming (rxn00541_c0), EC 4.1.2.5
   L-Threonine <=> Glycine + Acetaldehyde  (cytosol_0)
   Genes: Aliivibrio_sp._A13_bc59__testmultiplegenomes.RAST.CDS.4105

14. 5,10-Methylenetetrahydrofolate:glycine hydroxymethyltransferase (rxn00692_c0), EC 2.1.2.1
   H2O + Glycine + 5-10-Methylenetetrahydrofolate <=> L-Serine + Tetrahydrofolate  (cytosol_0)
   Genes: Aliivibrio_sp._A13_bc59__testmultiplegenomes.RAST.CDS.267

15. L-serine ammonia-lyase (rxn00165_c0), EC 4.2.1.13, 4.3.1.17, 4.3.1.19
   L-Serine => NH3 + Pyruvate  (cytosol_0)
   Genes: ((Aliivibrio_sp._A13_bc59__testmultiplegenomes.RAST.CDS.761 or Aliivibrio_sp._A13_bc59__testmultiplegenomes.RAST.CDS.3521) and (Aliivibrio_sp._A13_bc59__testmultiplegenomes.RAST.CDS.761 or Aliivibrio_sp._A13_bc59__testmultiplegenomes.RAST.CDS.3521)) or Aliivibrio_sp._A13_bc59__testmultiplegenomes.RAST.CDS.2305

16. L-Serine:pyruvate aminotransferase (rxn00422_c0), EC 2.6.1.51
   Pyruvate + L-Serine <=> L-Alanine + Hydroxypyruvate  (cytosol_0)
   Genes: Aliivibrio_sp._A13_bc59__testmultiplegenomes.RAST.CDS.1969

17. D Glycerate NAD plus 2 oxidoreductase (rxn01011_c0), EC 1.1.1.26, 1.1.1.29, 1.1.1.81
   NAD + Glycerate <=> NADH + H+ + Hydroxypyruvate  (cytosol_0)
   Genes: Aliivibrio_sp._A13_bc59__testmultiplegenomes.RAST.CDS.2154

18. L serine hydro lyase adding 1 C indol 3 ylglycerol 3 phosphate L tryptophan and glyceraldehyde 3 phosphate forming (rxn01964_c0), EC 4.2.1.20
   L-Serine + Indoleglycerol phosphate => H2O + L-Tryptophan + Glyceraldehyde3-phosphate  (cytosol_0)
   Genes: Aliivibrio_sp._A13_bc59__testmultiplegenomes.RAST.CDS.615 and Aliivibrio_sp._A13_bc59__testmultiplegenomes.RAST.CDS.614

19. S aminomethyldihydrolipoylprotein 6S tetrahydrofolate aminomethyltransferase ammonia forming (rxn06600_c0), EC 2.1.2.10
   Tetrahydrofolate + S-Aminomethyldihydrolipoylprotein => NH3 + 5-10-Methylenetetrahydrofolate + Dihydrolipolprotein  (cytosol_0)
   Genes: Aliivibrio_sp._A13_bc59__testmultiplegenomes.RAST.CDS.3773 and Aliivibrio_sp._A13_bc59__testmultiplegenomes.RAST.CDS.3775

20. dihydrolipoylprotein:NAD+ oxidoreductase (rxn06493_c0), EC 1.8.1.4
   NAD + Dihydrolipolprotein <=> NADH + H+ + Lipoylprotein  (cytosol_0)
   Genes: Aliivibrio_sp._A13_bc59__testmultiplegenomes.RAST.CDS.2045

21. glycine lipoylprotein oxidoreductase decarboxylating and acceptor aminomethylating (rxn06377_c0), EC 1.4.4.2
   Glycine + H+ + Lipoylprotein => CO2 + S-Aminomethyldihydrolipoylprotein  (cytosol_0)
   Genes: Aliivibrio_sp._A13_bc59__testmultiplegenomes.RAST.CDS.3772

22. L-Allothreonine acetaldehyde-lyase (rxn04142_c0), EC 4.1.2.48, 4.1.2.49, 4.1.2.5
   L-Allothreonine <=> Glycine + Acetaldehyde  (cytosol_0)
   Genes: Aliivibrio_sp._A13_bc59__testmultiplegenomes.RAST.CDS.4105

23. Acetyl CoA glycine C acetyltransferase (rxn00274_c0), EC 2.3.1.29
   Acetyl-CoA + Glycine => CoA + L-2-Amino-acetoacetate  (cytosol_0)
   Genes: Aliivibrio_sp._A13_bc59__testmultiplegenomes.RAST.CDS.4242

24. Succinyl-CoA:glycine C-succinyl-transferase(decarboxylating) (rxn00599_c0), EC 2.3.1.37
   Glycine + Succinyl-CoA + H+ => CoA + 5-Aminolevulinate + CO2  (cytosol_0)
   Genes: unknown gene

25. O phospho L serine phosphohydrolase (rxn00420_c0), EC 3.1.3.3
   H2O + phosphoserine => Phosphate + L-Serine  (cytosol_0)
   Genes: Aliivibrio_sp._A13_bc59__testmultiplegenomes.RAST.CDS.3360 or Aliivibrio_sp._A13_bc59__testmultiplegenomes.RAST.CDS.67

26. D-serine ammonia-lyase (rxn00166_c0), EC 4.3.1.18
   D-Serine => NH3 + Pyruvate  (cytosol_0)
   Genes: Aliivibrio_sp._A13_bc59__testmultiplegenomes.RAST.CDS.3246

27. choline dehydrogenase (rxn10770_c0), EC 1.1.1.1
   NAD + Choline <=> NADH + H+ + Betaine aldehyde  (cytosol_0)
   Genes: Aliivibrio_sp._A13_bc59__testmultiplegenomes.RAST.CDS.3384 or (Aliivibrio_sp._A13_bc59__testmultiplegenomes.RAST.CDS.686 or Aliivibrio_sp._A13_bc59__testmultiplegenomes.RAST.CDS.3245 or Aliivibrio_sp._A13_bc59__testmultiplegenomes.RAST.CDS.3242 or Aliivibrio_sp._A13_bc59__testmultiplegenomes.RAST.CDS.500 or Aliivibrio_sp._A13_bc59__testmultiplegenomes.RAST.CDS.773)

28. p-cumic alcohol:NAD+ oxidoreductase (rxn01867_c0), EC 1.2.1.8
   H2O + NAD + Betaine aldehyde => NADH + 2 H+ + BET  (cytosol_0)
   Genes: Aliivibrio_sp._A13_bc59__testmultiplegenomes.RAST.CDS.3385

29. p-Cumic alcohol:NADP+ oxidoreductase (rxn01868_c0), EC 1.2.1.8
   H2O + NADP + Betaine aldehyde => NADPH + 2 H+ + BET  (cytosol_0)
   Genes: Aliivibrio_sp._A13_bc59__testmultiplegenomes.RAST.CDS.3385

Genes: Aliivibrio_sp._A13_bc59__testmultiplegenomes.RAST.CDS.2045, Aliivibrio_sp._A13_bc59__testmultiplegenomes.RAST.CDS.3385, Aliivibrio_sp._A13_bc59__testmultiplegenomes.RAST.CDS.761, Aliivibrio_sp._A13_bc59__testmultiplegenomes.RAST.CDS.3521, Aliivibrio_sp._A13_bc59__testmultiplegenomes.RAST.CDS.2305, Aliivibrio_sp._A13_bc59__testmultiplegenomes.RAST.CDS.3343, Aliivibrio_sp._A13_bc59__testmultiplegenomes.RAST.CDS.1837, Aliivibrio_sp._A13_bc59__testmultiplegenomes.RAST.CDS.1970, Aliivibrio_sp._A13_bc59__testmultiplegenomes.RAST.CDS.98, Aliivibrio_sp._A13_bc59__testmultiplegenomes.RAST.CDS.2006, Aliivibrio_sp._A13_bc59__testmultiplegenomes.RAST.CDS.1971, Aliivibrio_sp._A13_bc59__testmultiplegenomes.RAST.CDS.2743, Aliivibrio_sp._A13_bc59__testmultiplegenomes.RAST.CDS.267, Aliivibrio_sp._A13_bc59__testmultiplegenomes.RAST.CDS.3717, Aliivibrio_sp._A13_bc59__testmultiplegenomes.RAST.CDS.1435, Aliivibrio_sp._A13_bc59__testmultiplegenomes.RAST.CDS.1379, Aliivibrio_sp._A13_bc59__testmultiplegenomes.RAST.CDS.1969, Aliivibrio_sp._A13_bc59__testmultiplegenomes.RAST.CDS.1836, Aliivibrio_sp._A13_bc59__testmultiplegenomes.RAST.CDS.3360, Aliivibrio_sp._A13_bc59__testmultiplegenomes.RAST.CDS.67, Aliivibrio_sp._A13_bc59__testmultiplegenomes.RAST.CDS.1835, Aliivibrio_sp._A13_bc59__testmultiplegenomes.RAST.CDS.3772, Aliivibrio_sp._A13_bc59__testmultiplegenomes.RAST.CDS.1825, Aliivibrio_sp._A13_bc59__testmultiplegenomes.RAST.CDS.3773, Aliivibrio_sp._A13_bc59__testmultiplegenomes.RAST.CDS.3775, Aliivibrio_sp._A13_bc59__testmultiplegenomes.RAST.CDS.4243, Aliivibrio_sp._A13_bc59__testmultiplegenomes.RAST.CDS.3246, Aliivibrio_sp._A13_bc59__testmultiplegenomes.RAST.CDS.4105, Aliivibrio_sp._A13_bc59__testmultiplegenomes.RAST.CDS.2154, Aliivibrio_sp._A13_bc59__testmultiplegenomes.RAST.CDS.3384, Aliivibrio_sp._A13_bc59__testmultiplegenomes.RAST.CDS.686, Aliivibrio_sp._A13_bc59__testmultiplegenomes.RAST.CDS.3245, Aliivibrio_sp._A13_bc59__testmultiplegenomes.RAST.CDS.3242, Aliivibrio_sp._A13_bc59__testmultiplegenomes.RAST.CDS.500, Aliivibrio_sp._A13_bc59__testmultiplegenomes.RAST.CDS.773, Aliivibrio_sp._A13_bc59__testmultiplegenomes.RAST.CDS.615, Aliivibrio_sp._A13_bc59__testmultiplegenomes.RAST.CDS.614, Aliivibrio_sp._A13_bc59__testmultiplegenomes.RAST.CDS.4242, Aliivibrio_sp._A13_bc59__testmultiplegenomes.RAST.CDS.479